Flavobacterium_frigidarium_S26_bc22_testmultiplegenomes (TheMEMOLab/SalmonMicrobialGenomeAtlas_SMGA): Nitrogen metabolism
Organism: Flavobacterium frigidarium
4 reactions and 7 genes.
The model file names no subsystems; reactions are grouped by the subsystem or pathway that their identifiers have in BiGG, VMH, KEGG or MetaCyc, so a group may be only a fragment of its pathway.

reaction | equation | compartment | EC | gene rule | PMID
R_rxn00102: carbonate hydro lyase carbon dioxide forming | H+ + Bicarbonate <-> H2O + CO2 | cytosol | 4.2.1.1 | Flavobacterium_frigidarium_S26_bc22__testmultiplegenomes.RAST.CDS.696 or Flavobacterium_frigidarium_S26_bc22__testmultiplegenomes.RAST.CDS.2580 | -
R_rxn00568: NIRBD RXNc | 5 H+ + 3 NADH + Nitrite -> 2 H2O + Ammonium + 3 NAD+ | cytosol | 1.6.6.-, 1.7.1.15, 1.7.1.4 | Flavobacterium_frigidarium_S26_bc22__testmultiplegenomes.RAST.CDS.619 or ((Flavobacterium_frigidarium_S26_bc22__testmultiplegenomes.RAST.CDS.659 or Flavobacterium_frigidarium_S26_bc22__testmultiplegenomes.RAST.CDS.658) and Flavobacterium_frigidarium_S26_bc22__testmultiplegenomes.RAST.CDS.650 and Flavobacterium_frigidarium_S26_bc22__testmultiplegenomes.RAST.CDS.649) | -
R_rxn00569: Nitrite reductase NADPH | 5 H+ + 3 NADPH + Nitrite -> 2 H2O + Ammonium + 3 NADP+ | cytosol | 1.7.1.4 | Flavobacterium_frigidarium_S26_bc22__testmultiplegenomes.RAST.CDS.650 or Flavobacterium_frigidarium_S26_bc22__testmultiplegenomes.RAST.CDS.619 or Flavobacterium_frigidarium_S26_bc22__testmultiplegenomes.RAST.CDS.649 | -
R_rxn05064: carbamate hydro lyase | 2 H+ + cbmt -> CO2 + Ammonium | cytosol | 3.5.1.110, 4.2.1.104 | unknown gene | -

Genes: Flavobacterium_frigidarium_S26_bc22__testmultiplegenomes.RAST.CDS.696, Flavobacterium_frigidarium_S26_bc22__testmultiplegenomes.RAST.CDS.2580, Flavobacterium_frigidarium_S26_bc22__testmultiplegenomes.RAST.CDS.619, Flavobacterium_frigidarium_S26_bc22__testmultiplegenomes.RAST.CDS.659, Flavobacterium_frigidarium_S26_bc22__testmultiplegenomes.RAST.CDS.658, Flavobacterium_frigidarium_S26_bc22__testmultiplegenomes.RAST.CDS.650, Flavobacterium_frigidarium_S26_bc22__testmultiplegenomes.RAST.CDS.649